MapMan bin: Cell cycle organisation > organelle division > plastid division > FtsZ prokaryotic-tubulin filaments > component FtsZ2
Species: Brassica rapa
Database: MapMan bin assignment (PLAZA 5.0)
Identifier: 13.6.1.1.2
Parent bin: Cell cycle organisation > organelle division > plastid division > FtsZ prokaryotic-tubulin filaments

Genes assigned to this bin (2):
- BraA09t40046Z
- BraA04t18269Z
